Organism: Oryza sativa Kitaake
Source: MapMan bin assignment (PLAZA 5.0)

Genes assigned to this bin (1):
- OsKitaake05g218800

MapMan bin: Chromatin organisation > DNA methylation > RNA-directed DNA methylation (RdDM) pathway > RNA polymerase-V auxiliary factor (KTF1/SPT5L)
Identifier: 12.5.1.5
Parent bin: Chromatin organisation > DNA methylation > RNA-directed DNA methylation (RdDM) pathway
